Regulon: 29782.t000006 targets
Species: Ricinus communis
Database: PlantRegMap
Method: promoter scan with the factor's binding motif, no further support

Genes with the motif in their promoter (880):
30099.t000036, 29848.t000249, 29822.t000135, 29726.t000199, 29747.t000002, 29842.t000049, 29847.t000007, 29933.t000019, 29827.t000052, 29589.t000071, 30131.t000130, 29640.t000005, 29646.t000005, 30147.t000695, 29807.t000026, 29250.t000006, 29970.t000025, 30190.t000533, 29929.t000144, 27985.t000048, 29983.t000130, 30162.t000034, 29990.t000019, 29863.t000004, 29680.t000002,
30131.t000343, 31902.t000002, 30018.t000010, 30076.t000063, 27558.t000001, 30190.t000255, 28208.t000002, 30170.t000704, 29739.t000183, 29585.t000018, 28134.t000006, 29668.t000001, 30054.t000010, 29863.t000043, 29848.t000079, 29631.t000045, 29916.t000001, 30208.t000004, 28883.t000033, 30147.t000005, 30147.t000735, 29912.t000014, 29912.t000241, 29638.t000008, 28152.t000029,
30111.t000042, 29929.t000009, 29168.t000008, 30174.t000470, 29970.t000041, 30189.t000010, 30174.t000064, 29726.t000140, 29333.t000005, 29751.t000049, 30005.t000048, 29726.t000009, 29687.t000008, 29693.t000054, 30153.t000005, 30022.t000004, 28644.t000020, 30055.t000015, 28124.t000001, 30128.t000192, 29729.t000007, 27394.t000007, 28069.t000003, 29646.t000003, 29751.t000097,
29637.t000020, 29842.t000184, 29905.t000017, 29852.t000016, 27585.t000007, 29333.t000026, 29693.t000122, 29702.t000006, 28164.t000001, 29912.t000206, 29739.t000180, 29726.t000164, 28623.t000014, 29703.t000075, 29848.t000195, 30189.t000046, 29592.t000002, 30147.t000362, 29739.t000006, 27561.t000003, 28067.t000002, 28350.t000001, 29636.t000031, 29851.t000093, 29813.t000090,
27894.t000016, 28580.t000002, 30128.t000193, 30143.t000017, 29801.t000102, 28606.t000001, 28872.t000013, 29993.t000008, 29599.t000006, 29986.t000048, 27749.t000017, 29279.t000004, 29630.t000032, 29693.t000047, 29900.t000092, 29568.t000005, 29638.t000015, 29983.t000090, 29933.t000007, 30045.t000002, 29844.t000080, 30170.t000057, 30136.t000003, 29629.t000009, 29216.t000007,
30149.t000007, 30137.t000012, 30131.t000182, 29877.t000007, 30169.t000230, 29737.t000059, 30128.t000326, 29581.t000001, 45361.t000001, 30114.t000004, 34400.t000001, 30115.t000020, 29751.t000018, 29818.t000005, 29635.t000023, 29991.t000020, 30054.t000030, 30147.t000522, 27571.t000004, 29736.t000100, 30190.t000060, 29983.t000191, 29780.t000044, 29634.t000093, 30186.t000008,
29794.t000032, 28152.t000045, 30169.t000363, 29633.t000024, 29761.t000007, 29883.t000032, 30147.t000673, 29634.t000052, 30190.t000096, 30170.t000166, 30113.t000009, 30147.t000731, 29957.t000010, 29726.t000167, 29827.t000073, 29805.t000075, 29703.t000029, 29725.t000002, 30190.t000245, 29680.t000009, 29842.t000010, 30147.t000385, 29766.t000007, 30133.t000002, 30128.t000111,
30010.t000025, 30089.t000002, 30131.t000065, 29648.t000063, 30131.t000032, 30131.t000101, 30138.t000235, 28515.t000005, 30170.t000486, 30147.t000019, 29764.t000018, 30128.t000353, 29661.t000022, 29842.t000212, 27524.t000015, 29685.t000021, 29848.t000103, 30113.t000011, 29841.t000084, 30131.t000271, 29929.t000046, 28752.t000004, 29739.t000047, 30128.t000354, 29872.t000022,
29844.t000160, 29680.t000036, 30074.t000091, 28076.t000006, 30147.t000184, 29263.t000003, 29625.t000020, 30129.t000024, 29904.t000047, 28644.t000011, 27561.t000008, 27810.t000001, 29908.t000037, 30073.t000008, 29981.t000031, 29634.t000032, 29279.t000007, 30155.t000021, 29753.t000010, 30169.t000087, 30128.t000133, 28806.t000004, 30076.t000036, 30190.t000027, 29822.t000113,
30147.t000623, 29854.t000004, 29633.t000045, 29830.t000041, 29814.t000034, 30170.t000296, 29848.t000206, 29973.t000012, 30146.t000058, 30068.t000140, 30076.t000078, 29641.t000024, 27651.t000003, 29633.t000033, 29950.t000032, 30199.t000003, 27965.t000004, 30128.t000165, 29900.t000047, 29767.t000002, 27467.t000007, 29685.t000006, 29200.t000004, 30170.t000542, 29766.t000008,
29044.t000005, 30147.t000042, 29647.t000077, 29584.t000007, 29589.t000031, 30024.t000040, 29816.t000001, 30147.t000703, 29784.t000010, 30122.t000001, 28546.t000003, 27394.t000005, 29848.t000008, 29923.t000042, 30075.t000003, 29917.t000069, 29092.t000017, 30128.t000139, 29686.t000008, 43127.t000001, 29866.t000020, 29609.t000021, 30147.t000139, 30174.t000281, 30174.t000404,
29729.t000084, 28609.t000006, 29976.t000012, 29738.t000049, 29693.t000042, 30010.t000035, 30147.t000474, 29630.t000054, 30169.t000327, 29579.t000006, 29235.t000002, 27428.t000001, 30110.t000007, 28060.t000004, 29600.t000013, 30169.t000071, 30131.t000367, 30174.t000243, 30076.t000076, 29784.t000006, 30131.t000300, 30147.t000795, 30169.t000277, 29929.t000254, 29866.t000014,
30099.t000069, 30073.t000095, 29758.t000006, 30226.t000071, 27763.t000002, 29765.t000025, 30099.t000051, 30128.t000323, 29827.t000010, 29908.t000295, 29839.t000015, 29740.t000028, 29711.t000010, 29950.t000013, 27810.t000029, 28333.t000027, 29983.t000154, 30078.t000134, 30174.t000294, 30170.t000537, 28859.t000003, 29912.t000180, 27758.t000009, 30190.t000551, 29600.t000025,
30074.t000057, 30174.t000516, 30068.t000100, 28359.t000002, 27798.t000012, 29923.t000018, 29742.t000035, 29728.t000006, 29673.t000041, 30169.t000241, 30170.t000801, 29981.t000018, 29648.t000110, 29912.t000077, 29743.t000005, 29726.t000035, 29842.t000053, 30983.t000001, 29647.t000056, 29729.t000058, 29844.t000033, 29729.t000104, 29908.t000300, 29737.t000009, 29711.t000013,
29794.t000007, 29646.t000068, 30190.t000009, 29772.t000001, 29794.t000010, 29748.t000010, 30128.t000362, 29736.t000029, 29634.t000043, 30065.t000026, 29625.t000038, 29700.t000010, 30169.t000203, 30147.t000245, 29726.t000114, 29596.t000035, 29630.t000014, 29751.t000070, 29910.t000035, 30148.t000018, 28879.t000002, 29693.t000077, 30146.t000148, 30147.t000287, 29964.t000009,
29801.t000046, 30190.t000371, 29910.t000019, 29908.t000068, 29929.t000094, 29705.t000032, 29728.t000042, 30221.t000038, 30076.t000103, 29724.t000026, 29957.t000008, 28327.t000006, 29724.t000007, 30169.t000007, 30162.t000038, 29598.t000021, 28333.t000033, 56072.t000002, 29333.t000060, 29842.t000088, 29686.t000032, 29848.t000185, 27504.t000014, 29840.t000013, 29848.t000241,
29586.t000030, 30025.t000011, 29904.t000018, 29953.t000022, 29670.t000008, 30027.t000040, 30174.t000437, 29693.t000022, 29703.t000024, 29595.t000011, 30223.t000001, 29588.t000029, 29900.t000026, 30174.t000125, 30131.t000222, 27798.t000026, 30147.t000151, 30076.t000173, 29646.t000008, 29070.t000006, 29991.t000004, 29822.t000015, 30147.t000395, 29811.t000006, 30170.t000564,
30099.t000008, 29844.t000161, 29847.t000006, 29908.t000145, 30221.t000017, 29838.t000060, 29723.t000002, 28883.t000017, 30147.t000090, 28094.t000001, 29801.t000031, 29838.t000025, 30174.t000411, 28644.t000003, 30170.t000119, 29726.t000034, 30190.t000484, 29092.t000016, 29929.t000275, 29598.t000019, 28612.t000001, 29682.t000004, 30174.t000275, 29841.t000125, 29661.t000009,
29820.t000009, 28246.t000001, 29706.t000065, 27732.t000018, 29844.t000171, 30332.t000003, 29953.t000020, 28827.t000001, 29606.t000004, 30147.t000647, 44124.t000001, 30169.t000413, 28202.t000008, 29475.t000005, 27394.t000010, 29908.t000119, 30174.t000148, 29825.t000021, 30146.t000070, 30147.t000174, 29822.t000116, 29706.t000006, 29728.t000013, 29912.t000104, 29929.t000048,
29687.t000029, 29333.t000042, 29828.t000010, 30147.t000487, 29650.t000011, 29929.t000055, 29827.t000031, 29792.t000013, 30198.t000034, 29823.t000012, 29845.t000002, 29983.t000208, 29726.t000111, 27837.t000006, 29889.t000030, 30147.t000593, 29841.t000010, 30152.t000007, 30170.t000588, 30076.t000134, 27847.t000006, 29908.t000098, 30129.t000015, 29920.t000004, 29929.t000231,
30010.t000034, 29172.t000011, 29626.t000007, 29010.t000008, 30078.t000096, 29839.t000009, 29606.t000001, 29780.t000079, 32713.t000001, 29917.t000047, 29841.t000003, 29887.t000005, 29647.t000118, 27451.t000012, 29848.t000197, 30138.t000086, 29739.t000092, 30174.t000130, 29889.t000084, 30190.t000563, 29726.t000015, 29844.t000003, 29598.t000004, 29790.t000038, 30071.t000006,
29832.t000016, 28872.t000015, 29685.t000016, 30170.t000386, 30170.t000135, 30170.t000218, 30147.t000768, 29929.t000209, 29640.t000004, 29929.t000030, 29848.t000115, 29660.t000031, 29761.t000005, 30189.t000035, 29619.t000016, 29611.t000014, 28752.t000012, 30169.t000414, 31634.t000001, 30063.t000023, 28860.t000001, 28226.t000054, 30170.t000583, 30169.t000238, 30146.t000084,
30128.t000004, 27798.t000031, 29917.t000092, 29706.t000001, 30131.t000428, 28677.t000002, 29761.t000012, 29647.t000058, 27504.t000008, 29168.t000022, 29842.t000089, 30190.t000166, 30128.t000006, 29801.t000047, 30169.t000175, 29910.t000031, 29703.t000035, 30190.t000358, 29830.t000063, 29904.t000056, 29633.t000049, 30226.t000009, 28455.t000015, 30169.t000187, 29990.t000025,
29854.t000001, 28152.t000011, 30026.t000065, 30128.t000219, 29929.t000133, 29647.t000028, 29785.t000033, 29603.t000032, 27613.t000025, 28296.t000001, 29666.t000030, 30190.t000381, 30146.t000138, 30190.t000372, 28192.t000002, 30131.t000423, 29904.t000123, 30169.t000417, 30032.t000014, 30128.t000135, 29666.t000002, 29585.t000008, 30136.t000019, 29729.t000045, 28152.t000049,
27747.t000005, 29683.t000011, 29681.t000036, 29841.t000099, 29706.t000047, 30190.t000057, 50537.t000001, 29933.t000009, 29739.t000063, 29863.t000058, 29706.t000023, 27917.t000001, 29912.t000054, 30136.t000048, 52298.t000002, 28838.t000012, 27504.t000036, 29711.t000011, 45011.t000001, 30128.t000132, 30138.t000049, 30128.t000042, 30221.t000024, 29807.t000031, 29005.t000002,
60340.t000001, 30170.t000037, 29747.t000019, 29835.t000021, 30147.t000466, 29898.t000001, 29844.t000055, 29742.t000068, 29651.t000001, 30128.t000491, 29780.t000018, 29794.t000085, 29864.t000066, 29647.t000078, 30115.t000078, 29727.t000007, 29904.t000108, 29620.t000024, 28659.t000006, 29749.t000004, 29841.t000096, 29895.t000004, 30054.t000023, 29876.t000008, 29813.t000099,
30128.t000072, 30170.t000280, 29885.t000007, 29876.t000013, 29673.t000003, 29709.t000058, 30024.t000053, 30068.t000058, 29895.t000012, 30180.t000043, 29780.t000068, 30143.t000046, 30147.t000549, 29805.t000014, 29912.t000249, 29736.t000039, 28320.t000009, 29629.t000088, 29820.t000014, 30075.t000008, 29801.t000074, 29983.t000028, 30170.t000496, 29851.t000092, 29726.t000163,
29625.t000029, 30129.t000023, 29620.t000014, 30156.t000060, 29506.t000013, 30169.t000011, 30174.t000207, 29896.t000001, 29883.t000042, 29589.t000007, 28601.t000004, 30055.t000014, 30162.t000015, 29854.t000042, 29805.t000017, 29827.t000154, 30076.t000244, 30190.t000333, 30169.t000172, 30099.t000034, 29872.t000007, 28353.t000004, 29913.t000005, 29924.t000003, 29742.t000041,
55714.t000002, 29848.t000175, 29848.t000183, 29757.t000030, 29822.t000131, 30190.t000347, 29661.t000043, 27751.t000010, 29841.t000037, 30147.t000232, 34382.t000002, 29615.t000015, 28649.t000011, 30170.t000279, 29726.t000051, 29852.t000038, 29904.t000100, 30206.t000002, 30174.t000252, 29929.t000177, 29986.t000050, 28348.t000004, 30143.t000011, 30170.t000580, 29693.t000107,
27985.t000016, 30014.t000004, 29873.t000004, 29938.t000025, 29762.t000030, 30185.t000028, 28159.t000001, 28193.t000008, 29398.t000003, 28657.t000016, 30075.t000043, 27704.t000002, 29948.t000015, 29596.t000028, 29638.t000025, 29791.t000008, 29695.t000001, 30111.t000044, 29285.t000001, 30174.t000151, 29907.t000040, 29970.t000056, 30054.t000013, 30146.t000059, 30189.t000034,
29805.t000085, 29835.t000017, 55371.t000002, 30068.t000024, 29929.t000075, 28408.t000007, 30169.t000048, 29929.t000069, 30142.t000019, 29842.t000116, 29780.t000060, 30061.t000012, 30075.t000059, 28883.t000016, 28049.t000008, 30138.t000020, 28460.t000001, 30129.t000006, 30174.t000365, 30169.t000085, 29676.t000008, 30073.t000021, 29737.t000032, 30111.t000008, 30169.t000278,
27561.t000013, 29924.t000005, 29929.t000011, 30115.t000055, 30169.t000366, 30128.t000468, 29910.t000043, 30205.t000027, 29705.t000023, 29948.t000003, 27918.t000002, 29496.t000009, 30147.t000363, 30042.t000006, 30169.t000384, 28180.t000004, 30138.t000182, 30154.t000012, 28650.t000003, 28830.t000005, 29883.t000010, 30170.t000358, 28657.t000010, 29927.t000038, 29680.t000045,
30128.t000049, 29822.t000170, 30142.t000004, 29747.t000003, 29848.t000064, 30136.t000002, 29915.t000010, 27961.t000005, 29685.t000002, 28007.t000001, 29726.t000216, 30131.t000006, 30131.t000429, 29737.t000024, 29762.t000019, 29603.t000029, 29827.t000026, 30054.t000017, 29689.t000002, 29848.t000216, 30146.t000098, 30170.t000363, 29904.t000083, 29333.t000008, 30147.t000394,
30138.t000082, 29912.t000311, 30138.t000087, 29801.t000147, 29989.t000012, 27936.t000003, 29613.t000007, 28281.t000007, 29917.t000005, 28670.t000005, 30055.t000088, 60395.t000001, 30128.t000075, 30170.t000301, 27571.t000003, 30128.t000073, 29905.t000008, 60395.t000002, 29908.t000186, 29823.t000002, 29953.t000015, 29994.t000008, 30116.t000003, 30128.t000332, 30138.t000185,
29629.t000057, 29726.t000089, 30204.t000015, 29635.t000022, 29950.t000063, 29758.t000042, 30063.t000005, 30131.t000218, 29889.t000082, 29693.t000046, 30174.t000387, 30183.t000017, 28094.t000007, 30147.t000096, 29864.t000078, 29908.t000029, 56072.t000001, 27632.t000004, 30190.t000292, 30039.t000009, 29642.t000013, 29942.t000028, 30114.t000018, 34658.t000001, 27687.t000002,
30128.t000267, 29827.t000024, 30174.t000353, 29739.t000081, 29676.t000067
